MapMan bin: Coenzyme metabolism > iron-sulfur cluster assembly machinery > mitochondrial ISC system > assembly phase > cysteine desulfurase (NFS1)
Species: Allium sativum
Database: MapMan bin assignment (PLAZA 5.0)
Identifier: 7.11.2.1.1
Parent bin: Coenzyme metabolism > iron-sulfur cluster assembly machinery > mitochondrial ISC system > assembly phase

Genes assigned to this bin (2):
- Asa0G00738
- Asa5G01955
